A KEGG organism pathway
Organism: Microbacterium sufflavum (Prokaryotes > Bacteria > Actinomycetota > Microbacterium)
Derived from the reference map by orthology, which does not show that the pathway is active here.
Only part of this genome's gene assignments is listed here.

Reactions
  Acetyl-CoA <=> Acetyl phosphate. Acetyl-CoA + Orthophosphate <=> CoA + Acetyl phosphate (R00230, EC 2.3.1.8). Catalysed by phosphate acetyltransferase: pta (KV394_00625).
  L-Alanine <=> Pyruvate. L-Alanine + NAD+ + H2O <=> Pyruvate + Ammonia + NADH + H+ (R00396, EC 1.4.1.1). Catalysed by alanine dehydrogenase: ald (KV394_00990).

The pathway described above: Taurine and hypotaurine metabolism - Microbacterium sufflavum
KEGG pathway msuf00430
Class: Metabolism > Metabolism of other amino acids

Modules complete in this genome
  Phosphate acetyltransferase-acetate kinase pathway, acetyl-CoA => acetate (M00579)
